Organism: Homo sapiens

Components:
SUMO2 (Small ubiquitin-related modifier 2, UniProt P61956)
SGPP2 (Sphingosine-1-phosphate phosphatase 2, UniProt Q8IWX5)
SAE1 (SUMO-activating enzyme subunit 1, UniProt Q9UBE0)
UBA2 (SUMO-activating enzyme subunit 2, UniProt Q9UBT2)

hu.MAP: huMAP3_05860.1
Evidence: machine learning method evidence used in automatic assertion (ECO:0008004)

Complex: Predicted complex SAE1-SGPP2-SUMO2-UBA2
Complex Portal accession: CPX-25528